Glycine, serine, alanine, and threonine metabolism in Leminorella grimontii ATCC 33999
Subsystem of AGORA2 Leminorella grimontii ATCC 33999, a genome-scale metabolic model of Leminorella grimontii ATCC 33999, version 2.01. It holds 17 reactions and 33 genes.
Reactions are grouped by the subsystem they have in other AGORA2 strains.

1. aspartate kinase, irreversible
   L-aspartate + ATP -> 4-Phospho-L-aspartate + ADP  (cytoplasm)
   Genes: g.206563.CDS.2416 or g.206563.CDS.3323 or g.206563.CDS.1760 or g.206563.CDS.1495

2. aspartate-semialdehyde dehydrogenase, EC 1.2.1.11
   L-Aspartate 4-semialdehyde + Nicotinamide adenine dinucleotide phosphate + hydrogenphosphate <-> 4-Phospho-L-aspartate + proton + Nicotinamide adenine dinucleotide phosphate - reduced  (cytoplasm)
   Genes: g.206563.CDS.2036 or g.206563.CDS.962 or g.206563.CDS.962 or g.206563.CDS.2036
   MetaNetX MNXR832

3. choline dehydrogenase, EC 1.1.1.-, 1.1.1.1
   Choline + Nicotinamide adenine dinucleotide -> betaine aldehyde + proton + Nicotinamide adenine dinucleotide - reduced  (cytoplasm)
   Genes: g.206563.CDS.1294 or g.206563.CDS.2105 or g.206563.CDS.2286 or g.206563.CDS.221 or g.206563.CDS.2750
   Rhea 33054; KEGG R08557; MetaNetX MNXR96697

4. homoserine dehydrogenase (NADH), EC 1.1.1.3
   L-homoserine + Nicotinamide adenine dinucleotide <-> L-Aspartate 4-semialdehyde + proton + Nicotinamide adenine dinucleotide - reduced  (cytoplasm)
   Genes: g.206563.CDS.2416 or g.206563.CDS.1760 or g.206563.CDS.1760 or g.206563.CDS.2416
   MetaNetX MNXR3044

5. homoserine dehydrogenase (NADPH), EC 1.1.1.3
   L-homoserine + Nicotinamide adenine dinucleotide phosphate <-> L-Aspartate 4-semialdehyde + proton + Nicotinamide adenine dinucleotide phosphate - reduced  (cytoplasm)
   Genes: g.206563.CDS.1760 or g.206563.CDS.2416 or g.206563.CDS.1760 or g.206563.CDS.2416
   MetaNetX MNXR3045

6. homoserine kinase, EC 2.7.1.39
   ATP + L-homoserine -> ADP + proton + O-phosphonato-L-homoserine(2-)  (cytoplasm)
   Genes: g.206563.CDS.2487
   Rhea 13988; KEGG R01771; MetaNetX MNXR100737

7. Threonine Synthase, EC 4.2.3.1
   Water + O-phosphonato-L-homoserine(2-) -> hydrogenphosphate + L-threonine  (cytoplasm)
   Genes: g.206563.CDS.2945 or g.206563.CDS.2234
   KEGG R01466; MetaNetX MNXR104846

8. Threonine aldolase
   L-threonine -> Acetaldehyde + Glycine  (cytoplasm)
   Genes: g.206563.CDS.240

9. glycine-cleavage complex, EC 1.4.4.2
   Glycine + proton + Lipoylprotein -> S-Aminomethyldihydrolipoylprotein + Carbon dioxide  (cytoplasm)
   Genes: g.206563.CDS.3464
   MetaNetX MNXR55549

10. glycine cleavage complex, EC 2.1.2.10
   S-Aminomethyldihydrolipoylprotein + 5,6,7,8-Tetrahydrofolate -> Dihydrolipolprotein + 5,10-Methylenetetrahydrofolate + Ammonium  (cytoplasm)
   Genes: (g.206563.CDS.3724 and g.206563.CDS.3761) or g.206563.CDS.1624
   MetaNetX MNXR82977

11. glycine-cleavage complex, EC 1.8.1.4
   Dihydrolipolprotein + Nicotinamide adenine dinucleotide -> proton + Lipoylprotein + Nicotinamide adenine dinucleotide - reduced  (cytoplasm)
   Genes: g.206563.CDS.2409 or (g.206563.CDS.3761 and g.206563.CDS.3464) or (unknown gene and g.206563.CDS.3761 and unknown gene)
   MetaNetX MNXR2572

12. Glycine Hydroxymethyltransferase, Reversible, EC 2.1.2.1
   L-serine + 5,6,7,8-Tetrahydrofolate <-> Glycine + Water + 5,10-Methylenetetrahydrofolate  (cytoplasm)
   Genes: g.206563.CDS.1591
   Rhea 15484; KEGG R00945; MetaNetX MNXR100142

13. L-Threonine Deaminase, EC 4.3.1.19
   L-threonine -> 2-Oxobutanoate + Ammonium  (cytoplasm)
   Genes: g.206563.CDS.3439 or g.206563.CDS.3459 or g.206563.CDS.3366
   KEGG R00996; MetaNetX MNXR104714

14. 3-Phospho-D-glycerateNAD+ 2-oxidoreductase, EC 1.1.1.95
   3-Phospho-D-glycerate + Nicotinamide adenine dinucleotide <-> 3-phosphonatooxypyruvate(3-) + proton + Nicotinamide adenine dinucleotide - reduced  (cytoplasm)
   Genes: g.206563.CDS.1437 or g.206563.CDS.1916 or g.206563.CDS.3289 or g.206563.CDS.324 or g.206563.CDS.2063 or g.206563.CDS.3352
   MetaNetX MNXR4184

15. Phosphoserine Transaminase, EC 2.6.1.52
   3-phosphonatooxypyruvate(3-) + L-glutamate -> 2-Oxoglutarate + O-Phospho-L-serine  (cytoplasm)
   Genes: g.206563.CDS.2239
   Rhea 14332; KEGG R04173; MetaNetX MNXR103225

16. Phosphoserine Phosphatase (L-Serine), EC 3.1.3.3
   Water + O-Phospho-L-serine -> hydrogenphosphate + L-serine  (cytoplasm)
   Genes: g.206563.CDS.2986
   Rhea 21211; KEGG R00582; MetaNetX MNXR103260

17. d_Serine deaminase, EC 4.3.1.18
   D-serine -> Ammonium + Pyruvate  (cytoplasm)
   Genes: g.206563.CDS.3256
   MetaNetX MNXR84189